Tricarboxylic acid cycle in Marinicauda pacifica

Class: Carbohydrate metabolism. Proteins placed by automatic annotation (unreviewed entries).

Sub-pathway: isocitrate from oxaloacetate
Step 1 of 2: citrate synthase (unknown stereospecificity) (EC 2.3.3.16); citrate (Si)-synthase (EC 2.3.3.1). Genes: gltA (E5162_04060, A0A4S2HEG4)
  oxaloacetate + acetyl-CoA + H2O = citrate + CoA + H(+) [RHEA:16845]
Step 2 of 2: aconitate hydratase (EC 4.2.1.3); 2-methylisocitrate dehydratase (EC 4.2.1.99). Genes: acnA (E5162_09890, A0A4S2HBK3)
  citrate = D-threo-isocitrate [RHEA:10336]
  (2S,3R)-3-hydroxybutane-1,2,3-tricarboxylate = 2-methyl-cis-aconitate + H2O [RHEA:17941]

Sub-pathway: succinate from succinyl-CoA (ligase route)
Step 1 of 1: succinate--CoA ligase (ADP-forming) (EC 6.2.1.5); succinate--CoA ligase (GDP-forming) (EC 6.2.1.4). Genes: sucD (E5162_12105, A0A4S2HAB7)
  succinate + ATP + CoA = succinyl-CoA + ADP + phosphate [RHEA:17661]
  GTP + succinate + CoA = succinyl-CoA + GDP + phosphate [RHEA:22120]
Step 1 of 1: succinate--CoA ligase (ADP-forming) (EC 6.2.1.5); succinate--CoA ligase (GDP-forming) (EC 6.2.1.4); malate--CoA ligase (EC 6.2.1.9). Genes: sucC (E5162_12100, A0A4S2H9Z4)
  succinate + ATP + CoA = succinyl-CoA + ADP + phosphate [RHEA:17661]
  GTP + succinate + CoA = succinyl-CoA + GDP + phosphate [RHEA:22120]
  (S)-malate + ATP + CoA = (S)-malyl-CoA + ADP + phosphate [RHEA:26193]

Sub-pathway: fumarate from succinate (eukaryal route)
Step 1 of 1: succinate dehydrogenase (EC 1.3.5.1). Genes: E5162_11915 (A0A4S2H913), E5162_11920 (A0A4S2H965)
  a quinone + succinate = fumarate + a quinol [RHEA:40523]

Sub-pathway: (S)-malate from fumarate
Step 1 of 1: fumarate hydratase (EC 4.2.1.2). Genes: fumC (E5162_13225, A0A4S2H8W8)
  (S)-malate = fumarate + H2O [RHEA:12460]

Not placed at a step:
Other members. Genes: sdhD (E5162_11910, A0A4S2H919)
